Organism: Gluconobacter kanchanaburiensis NBRC 103587. Proteins placed by automatic annotation (unreviewed entries).

Sub-pathway: L-leucine from 3-methyl-2-oxobutanoate
Step 1 of 4: 2-isopropylmalate synthase (EC 2.3.3.13). Genes: leuA (GKA01_01340, A0A511BAU2)
  3-methyl-2-oxobutanoate + acetyl-CoA + H2O = (2S)-2-isopropylmalate + CoA + H(+) [RHEA:21524]
Step 2 of 4: 3-isopropylmalate dehydratase (EC 4.2.1.33). Genes: leuC (GKA01_22130, A0A511B9B0), leuD (GKA01_22140, A0A511BGU0)
  (2R,3S)-3-isopropylmalate = (2S)-2-isopropylmalate [RHEA:32287]
Step 3 of 4: 3-isopropylmalate dehydrogenase (EC 1.1.1.85). Genes: leuB (GKA01_22150, A0A511B9C2)
  (2R,3S)-3-isopropylmalate + NAD(+) = 4-methyl-2-oxopentanoate + CO2 + NADH [RHEA:32271]
Step 4 of 4: branched-chain-amino-acid transaminase (EC 2.6.1.42). Genes: ilvE1 (GKA01_23190, A0A511BBF9)
  L-isoleucine + 2-oxoglutarate = (S)-3-methyl-2-oxopentanoate + L-glutamate [RHEA:24801]
  L-leucine + 2-oxoglutarate = 4-methyl-2-oxopentanoate + L-glutamate [RHEA:18321]
  L-valine + 2-oxoglutarate = 3-methyl-2-oxobutanoate + L-glutamate [RHEA:24813]

Pathway: L-leucine biosynthesis (amino-acid biosynthesis) in Gluconobacter kanchanaburiensis NBRC 103587.
